Quorum sensing - Candidatus Planktophila limnetica
KEGG pathway plim02024
Organism: Candidatus Planktophila limnetica (Prokaryotes > Bacteria > Actinomycetota > Planktophila)
Genes are placed on KEGG's reference pathway by orthology. The organism may not use every step.
Class: Cellular Processes > Cellular community - prokaryotes

Genes
  PHILAsVB114_04000: anthranilate synthase component I [K01657; EC 4.1.3.27]
  PHILAsVB114_04275: 3-deoxy-7-phosphoheptulonate synthase [K01626; EC 2.5.1.54]
  PHILAsVB114_04560: putative spermidine/putrescine transport system substrate-binding protein [K02055]
  PHILAsVB114_04550: putative spermidine/putrescine transport system permease protein [K02053]
  PHILAsVB114_04555: putative spermidine/putrescine transport system permease protein [K02054]
  PHILAsVB114_04565: putative spermidine/putrescine transport system ATP-binding protein [K02052]
  PHILAsVB114_03935: branched-chain amino acid transport system substrate-binding protein [K01999]
  PHILAsVB114_04970: branched-chain amino acid transport system substrate-binding protein [K01999]
  PHILAsVB114_01415: ABC-type branched-chain amino acid transport systems, periplasmic component [K01999]
  PHILAsVB114_03930: branched-chain amino acid transport system permease protein [K01997]
  PHILAsVB114_04980: branched-chain amino acid transport system permease protein [K01997]
  PHILAsVB114_01405: branched-chain amino acid transport system permease protein [K01997]
  PHILAsVB114_03925: branched-chain amino acid transport system permease protein [K01998]
  PHILAsVB114_04975: branched-chain amino acid transport system permease protein [K01998]
  PHILAsVB114_01410: branched-chain amino acid transport system permease protein [K01998]
  PHILAsVB114_03920: branched-chain amino acid transport system ATP-binding protein [K01995]
  PHILAsVB114_04965: branched-chain amino acid transport system ATP-binding protein [K01995]
  PHILAsVB114_01395: branched-chain amino acid transport system ATP-binding protein [K01995]
  PHILAsVB114_03915: branched-chain amino acid transport system ATP-binding protein [K01996]
  PHILAsVB114_04960: branched-chain amino acid transport system ATP-binding protein [K01996]
  PHILAsVB114_01400: branched-chain amino acid transport system ATP-binding protein [K01996]
  PHILAsVB114_02835: long-chain acyl-CoA synthetase [K01897; EC 6.2.1.3]
  PHILAsVB114_00380: CRP/FNR family transcriptional regulator, anaerobic regulatory protein [K10914]
  PHILAsVB114_04430: diaminohydroxyphosphoribosylaminopyrimidine deaminase / 5-amino-6-(5-phosphoribosylamino)uracil reductase [K11752; EC 3.5.4.26, 1.1.1.193]
  PHILAsVB114_00290: bacterial/archaeal transporter family-2 protein [K09936]
  PHILAsVB114_04790: peptide/nickel transport system substrate-binding protein [K02035]
  PHILAsVB114_05470: peptide/nickel transport system substrate-binding protein [K02035]
  PHILAsVB114_04800: peptide/nickel transport system permease protein [K02033]
  PHILAsVB114_05465: peptide/nickel transport system permease protein [K02033]
  PHILAsVB114_04795: peptide/nickel transport system permease protein [K02034]
  PHILAsVB114_05475: peptide/nickel transport system permease protein [K02034]
  PHILAsVB114_04805: peptide/nickel transport system ATP-binding protein [K02031]
  PHILAsVB114_05460: peptide/nickel transport system ATP-binding protein [K02031]
  PHILAsVB114_06885: YidC/Oxa1 family membrane protein insertase [K03217]
  PHILAsVB114_01140: preprotein translocase subunit SecE [K03073]
  PHILAsVB114_03840: preprotein translocase subunit SecG [K03075]
  PHILAsVB114_01305: preprotein translocase subunit SecY [K03076]
  PHILAsVB114_01890: preprotein translocase subunit SecA [K03070; EC 7.4.2.8]
  PHILAsVB114_02630: fused signal recognition particle receptor [K03110]
  PHILAsVB114_02645: signal recognition particle subunit SRP54 [K03106; EC 3.6.5.4]
